A KEGG organism pathway
Organism: Treponema rectale (Prokaryotes > Bacteria > Spirochaetota > Treponema)
Projected from a reference pathway through KEGG orthologs, so not all of it need apply to this organism.

## Interactions and regulation (reference wiring, genes placed by orthology)
* Lipopolysaccharide is linked to the complex of DYE49_05320 [wzt] + DYE49_05325 [wzm] (relation type not given).
* Spermidine/Putrescine is linked to the complex of DYE49_04055 [potA] + DYE49_04050 [potB] + DYE49_04045 [potC] + DYE49_04040 [potD] (relation type not given).
* Molybdate is linked to DYE49_11030 [modF] (relation type not given).
* Lipoprotein is linked to the complex of DYE49_07780 [lolD] + DYE49_07775 [lolC_E_F]/DYE49_07785 [lolC_E_F] (relation type not given).
* Lipopolysaccharide is linked to the complex of DYE49_08180 [lptG] + DYE49_08185 [lptF] (relation type not given).
* Maltose/Maltodextrin is linked to DYE49_00225 [msmX]/DYE49_08120 [msmX] (relation type not given).
* Galactose oligosaccharide/Cyclomaltodextrin/Maltodextrin is linked to the complex of DYE49_00225 [msmX]/DYE49_08120 [msmX] + DYE49_00215 [ganQ]/DYE49_09140 [ganQ] + DYE49_00210 [ganP]/DYE49_09145 [ganP] + DYE49_00205 [cycB] (relation type not given).
* Melibiose/Raffinose/Isomaltotriose is linked to DYE49_00225 [msmX]/DYE49_08120 [msmX] (relation type not given).
* Mannitol/D-Sorbitol is linked to DYE49_00225 [msmX]/DYE49_08120 [msmX] (relation type not given).
* Sucrose/Maltose/alpha,alpha-Trehalose is linked to DYE49_00225 [msmX]/DYE49_08120 [msmX] (relation type not given).
* Aldotetraouronic acid is linked to the complex of DYE49_08320 [lplC]/DYE49_11240 [lplC] + DYE49_08325 [lplB]/DYE49_11245 [lplB] + DYE49_08315 [lplA]/DYE49_11235 [lplA] (relation type not given).
* Oligopeptide is linked to the complex of DYE49_11830 [oppF]/DYE49_12255 [oppF] + DYE49_11835 [oppD]/DYE49_12250 [oppD] + DYE49_11840 [oppC]/DYE49_12245 [oppC] + DYE49_11845 [oppB]/DYE49_12240 [oppB] + DYE49_11710 [oppA]/DYE49_11825 [oppA] (relation type not given).
* Cellobiose is linked to the complex of DYE49_00225 [msmX]/DYE49_08120 [msmX] + DYE49_11095 [cebG] + DYE49_11100 [cebF] + DYE49_11105 [cebE] (relation type not given).
* alpha-1,5-L-Arabinobiose/alpha-1,5-L-Arabinotriose/alpha-1,5-L-Arabinotetraose is linked to DYE49_00225 [msmX]/DYE49_08120 [msmX] (relation type not given).
* Chitobiose is linked to DYE49_00225 [msmX]/DYE49_08120 [msmX] (relation type not given).
* D-Glucose/D-Mannose is linked to DYE49_00225 [msmX]/DYE49_08120 [msmX] (relation type not given).
* Zinc cation is linked to the complex of DYE49_02765 [znuC]/DYE49_11350 [znuC] + DYE49_02770 [znuB]/DYE49_11345 [znuB] + DYE49_02760 [znuA]/DYE49_08030 [znuA]/DYE49_11355 [znuA] (relation type not given).
* AI-2/D-Ribose/D-Xylose is linked to DYE49_06030 [rbsB] (relation type not given).
* D-Galactofuranose is linked to DYE49_09185 [ytfQ] (relation type not given).
* Biotin is linked to the complex of DYE49_12160 [bioN] + DYE49_12155 [bioM] + DYE49_02785 [bioY]/DYE49_04895 [bioY]/DYE49_12150 [bioY] (relation type not given).
* Biotin is linked to DYE49_02785 [bioY]/DYE49_04895 [bioY]/DYE49_12150 [bioY] (relation type not given).

## Genes
* DYE49_11030: ATP-binding cassette domain-containing protein [K05776]
* DYE49_04040: extracellular solute-binding protein [K11069]
* DYE49_04045: ABC transporter permease [K11070]
* DYE49_04050: ABC transporter permease [K11071]
* DYE49_04055: ATP-binding cassette domain-containing protein [K11072; EC 7.6.2.11]
* DYE49_00225: sn-glycerol-3-phosphate ABC transporter ATP-binding protein UgpC [K10112; EC 7.5.2.-]
* DYE49_08120: sn-glycerol-3-phosphate ABC transporter ATP-binding protein UgpC [K10112; EC 7.5.2.-]
* DYE49_00205: extracellular solute-binding protein [K15770]
* DYE49_00210: sugar ABC transporter permease [K15771]
* DYE49_09145: sugar ABC transporter permease [K15771]
* DYE49_00215: ABC transporter permease subunit [K15772]
* DYE49_09140: ABC transporter permease subunit [K15772]
* DYE49_08315: extracellular solute-binding protein [K17318]
* DYE49_11235: extracellular solute-binding protein [K17318]
* DYE49_08325: sugar ABC transporter permease [K17319]
* DYE49_11245: sugar ABC transporter permease [K17319]
* DYE49_08320: carbohydrate ABC transporter permease [K17320]
* DYE49_11240: carbohydrate ABC transporter permease [K17320]
* DYE49_11105: carbohydrate ABC transporter substrate-binding protein [K10240]
* DYE49_11100: sugar ABC transporter permease [K10241]
* DYE49_11095: carbohydrate ABC transporter permease [K10242]
* DYE49_08445: sugar ABC transporter substrate-binding protein [K23545]
* DYE49_06030: sugar ABC transporter substrate-binding protein [K10439]
* DYE49_09185: LacI family transcriptional regulator [K23508]
* DYE49_11710: hypothetical protein [K15580]
* DYE49_11825: peptide ABC transporter substrate-binding protein [K15580]
* DYE49_11845: ABC transporter permease [K15581]
* DYE49_12240: ABC transporter permease [K15581]
* DYE49_11840: ABC transporter permease [K15582]
* DYE49_12245: ABC transporter permease [K15582]
* DYE49_11835: ABC transporter ATP-binding protein [K15583]
* DYE49_12250: ABC transporter ATP-binding protein [K15583]
* DYE49_11830: ABC transporter ATP-binding protein [K10823]
* DYE49_12255: ABC transporter ATP-binding protein [K10823]
* DYE49_02760: ABC transporter substrate-binding protein [K09815]
* DYE49_08030: zinc ABC transporter substrate-binding protein [K09815]
* DYE49_11355: zinc ABC transporter substrate-binding protein [K09815]
* DYE49_02770: metal ABC transporter permease [K09816]
* DYE49_11345: metal ABC transporter permease [K09816]
* DYE49_02765: ATP-binding cassette domain-containing protein [K09817; EC 7.2.2.20]
* DYE49_11350: metal ABC transporter ATP-binding protein [K09817; EC 7.2.2.20]
* DYE49_02785: biotin transporter BioY [K03523]
* DYE49_04895: hypothetical protein [K03523]
* DYE49_12150: biotin transporter BioY [K03523]
* DYE49_12160: hypothetical protein [K16783]
* DYE49_12155: ABC transporter ATP-binding protein [K16784; EC 7.6.2.-]
* DYE49_01805: ABC transporter permease [K11051]
* DYE49_01800: ABC transporter ATP-binding protein [K11050]
* DYE49_05325: ABC transporter permease [K09690]
* DYE49_05320: ABC transporter ATP-binding protein [K09691; EC 7.5.2.14]
* DYE49_07775: ABC transporter permease [K09808]
* DYE49_07785: ABC transporter permease [K09808]
* DYE49_07780: ABC transporter ATP-binding protein [K09810; EC 7.6.2.-]
* DYE49_08185: YjgP/YjgQ family permease [K07091]
* DYE49_08180: YjgP/YjgQ family permease [K11720]
* DYE49_00455: ABC transporter ATP-binding protein [K18889]
* DYE49_00450: ABC transporter ATP-binding protein [K18890]
* DYE49_00885: ABC transporter ATP-binding protein [K18887]
* DYE49_01520: ABC transporter ATP-binding protein [K18887]
* DYE49_00880: ABC transporter ATP-binding protein [K18888]
* DYE49_01525: ABC transporter ATP-binding protein [K18888]

Name of this pathway: ABC transporters - Treponema rectale
KEGG pathway trc02010
Class: Environmental Information Processing > Membrane transport
